CD59
Organism: Canis lupus familiaris

Receptors in cell-cell communication lists:
- CD2: listed by ConnectomeDB2025; inferred from the human pair; PMID 1377404, 1385156